# Coenzyme metabolism > iron-sulfur cluster assembly machinery > cytosolic CIA system

Organism: Durio zibethinus
Source: MapMan bin assignment (PLAZA 5.0)

Coenzyme metabolism > iron-sulfur cluster assembly machinery > cytosolic CIA system > assembly phase (6):
Duzib264G0449, Duzib133G1064, Duzib138G0618, Duzib150G0039, Duzib177G1128, Duzib106G0341

Coenzyme metabolism > iron-sulfur cluster assembly machinery > cytosolic CIA system > transfer phase (7):
Duzib128G0567, Duzib147G0060, Duzib150G0350, Duzib168G0037, Duzib187G1657, Duzib192G0210, Duzib235G0100

Identifier: 7.11.3
Parent bin: Coenzyme metabolism > iron-sulfur cluster assembly machinery
Child terms with annotated genes: Coenzyme metabolism > iron-sulfur cluster assembly machinery > cytosolic CIA system > assembly phase (6); Coenzyme metabolism > iron-sulfur cluster assembly machinery > cytosolic CIA system > transfer phase (7)
